Pathway: Glycolysis / Gluconeogenesis - Austrofundulus limnaeus (annual killifish)
KEGG pathway alim00010
Organism: Austrofundulus limnaeus (annual killifish) (Eukaryotes > Animals > Fishes > other Teleostei)
Derived from the reference map by orthology, which does not show that the pathway is active here.
Class: Metabolism > Carbohydrate metabolism

Glycolysis (Embden-Meyerhof pathway), glucose => pyruvate (module M00001, complete in this genome):
1. alpha-D-Glucose => alpha-D-Glucose 6-phosphate. ATP + alpha-D-Glucose <=> ADP + alpha-D-Glucose 6-phosphate (R01786, EC 2.7.1.1, 2.7.1.2). Catalysed by hexokinase: 106513160, 106513162, hk3 (106514665), 106528469, hk2 (106531304); glucokinase: gck (106519906). Alternatively: alpha-D-Glucose + ADP <=> alpha-D-Glucose 6-phosphate + AMP (R09085, EC 2.7.1.147). Catalysed by ADP-dependent glucokinase: adpgk2 (106523670), adpgk (106531205).
2. alpha-D-Glucose 6-phosphate <=> D-Fructose 6-phosphate (R13199, EC 5.3.1.9). Catalysed by glucose-6-phosphate isomerase: gpia (106531021), 106536940.
3. D-Fructose 6-phosphate => D-Fructose 1,6-bisphosphate. ATP + D-Fructose 6-phosphate <=> ADP + D-Fructose 1,6-bisphosphate (R00756, EC 2.7.1.11). Catalysed by 6-phosphofructokinase 1: pfkmb (106518043), pfkpa (106521118), pfkla (106523337), 106525350, 106530247.
4. D-Fructose 1,6-bisphosphate <=> Glycerone phosphate + D-Glyceraldehyde 3-phosphate (R01068, EC 4.1.2.13). Catalysed by fructose-bisphosphate aldolase, class I: aldocb (106514091), aldob (106517292), aldoca (106528826), 106536760.
5. Glycerone phosphate <=> D-Glyceraldehyde 3-phosphate. D-Glyceraldehyde 3-phosphate <=> Glycerone phosphate (R01015, EC 5.3.1.1). Catalysed by triosephosphate isomerase (TIM): tpi1a (106519593), tpi1 (106529170).
6. D-Glyceraldehyde 3-phosphate <=> 3-Phospho-D-glyceroyl phosphate. D-Glyceraldehyde 3-phosphate + Orthophosphate + NAD+ <=> 3-Phospho-D-glyceroyl phosphate + NADH + H+ (R01061, EC 1.2.1.12). Catalysed by glyceraldehyde 3-phosphate dehydrogenase (phosphorylating): 106519604, gapdh (106520468); glyceraldehyde-3-phosphate dehydrogenase (phosphorylating), spermatogenic: gapdhs (106526031).
7. 3-Phospho-D-glyceroyl phosphate <=> 3-Phospho-D-glycerate. ATP + 3-Phospho-D-glycerate <=> ADP + 3-Phospho-D-glyceroyl phosphate (R01512, EC 2.7.2.3). Catalysed by phosphoglycerate kinase: pgk1 (106532907).
8. 3-Phospho-D-glycerate <=> 2-Phospho-D-glycerate. 2-Phospho-D-glycerate <=> 3-Phospho-D-glycerate (R01518, EC 5.4.2.11). Catalysed by 2,3-bisphosphoglycerate-dependent phosphoglycerate mutase: pgam2 (106513534), pgam1 (106531088), 106531099; bisphosphoglycerate/phosphoglycerate mutase: bpgm (106525486).
9. 2-Phospho-D-glycerate <=> Phosphoenolpyruvate. 2-Phospho-D-glycerate <=> Phosphoenolpyruvate + H2O (R00658, EC 4.2.1.11). Catalysed by enolase 1/2/3: 106511065, eno1b (106516070), eno2 (106519595), eno1a (106525975), 106529172; enolase 4: eno4 (106513819).
10. Phosphoenolpyruvate => Pyruvate. ATP + Pyruvate <=> ADP + Phosphoenolpyruvate (R00200, EC 2.7.1.40). Catalysed by pyruvate kinase: pklr (106515092), 106517251, pkmb (106526839).

Gluconeogenesis, oxaloacetate => fructose-6P (module M00003, complete in this genome):
1. Oxaloacetate => Phosphoenolpyruvate. GTP + Oxaloacetate <=> GDP + Phosphoenolpyruvate + CO2 (R00431, EC 4.1.1.32). Catalysed by phosphoenolpyruvate carboxykinase (GTP): pck1 (106523357), pck2 (106529772). Alternatively: ITP + Oxaloacetate <=> IDP + Phosphoenolpyruvate + CO2 (R00726, EC 4.1.1.32). Catalysed by phosphoenolpyruvate carboxykinase (GTP): pck1, pck2.
2. Phosphoenolpyruvate <=> 2-Phospho-D-glycerate. Reaction R00658 (106511065, eno1b, eno2, eno1a, 106529172, eno4), as in step 9 of module M00001.
3. 2-Phospho-D-glycerate <=> 3-Phospho-D-glycerate. Reaction R01518 (pgam2, pgam1, 106531099, bpgm), as in step 8 of module M00001.
4. 3-Phospho-D-glycerate <=> 3-Phospho-D-glyceroyl phosphate. Reaction R01512 (pgk1), as in step 7 of module M00001.
5. 3-Phospho-D-glyceroyl phosphate <=> D-Glyceraldehyde 3-phosphate. Reaction R01061 (106519604, gapdh, gapdhs), as in step 6 of module M00001.
6. D-Glyceraldehyde 3-phosphate <=> Glycerone phosphate. Reaction R01015 (tpi1a, tpi1), as in step 5 of module M00001.
7. Glycerone phosphate + D-Glyceraldehyde 3-phosphate <=> D-Fructose 1,6-bisphosphate. Reaction R01068 (aldocb, aldob, aldoca, 106536760), as in step 4 of module M00001.
8. D-Fructose 1,6-bisphosphate => D-Fructose 6-phosphate. D-Fructose 1,6-bisphosphate + H2O <=> D-Fructose 6-phosphate + Orthophosphate (R00762, EC 3.1.3.11). Catalysed by fructose-1,6-bisphosphatase I: 106510768, fbp2 (106510769), 106534770.

Pyruvate oxidation, pyruvate => acetyl-CoA (module M00307, complete in this genome):
1. Pyruvate + Thiamin diphosphate => 2-(alpha-Hydroxyethyl)thiamine diphosphate. Pyruvate + Thiamin diphosphate <=> 2-(alpha-Hydroxyethyl)thiamine diphosphate + CO2 (R00014, EC 1.2.4.1). Catalysed by pyruvate dehydrogenase E1 component subunit alpha: 106526126, pdha1 (106531840); pyruvate dehydrogenase E1 component subunit beta: pdhb (106522351).
2. 2-(alpha-Hydroxyethyl)thiamine diphosphate + Enzyme N6-(lipoyl)lysine <=> [Dihydrolipoyllysine-residue acetyltransferase] S-acetyldihydrolipoyllysine + Thiamin diphosphate (R03270, EC 1.2.4.1). Catalysed by pyruvate dehydrogenase E1 component subunit alpha: 106526126, pdha1; pyruvate dehydrogenase E1 component subunit beta: pdhb.
3. [Dihydrolipoyllysine-residue acetyltransferase] S-acetyldihydrolipoyllysine <=> Acetyl-CoA + Enzyme N6-(dihydrolipoyl)lysine. Acetyl-CoA + Enzyme N6-(dihydrolipoyl)lysine <=> CoA + [Dihydrolipoyllysine-residue acetyltransferase] S-acetyldihydrolipoyllysine (R02569, EC 2.3.1.12). Catalysed by pyruvate dehydrogenase E2 component (dihydrolipoyllysine-residue acetyltransferase): dlat (106514065).
  Alternative to steps 1-3: Pyruvate => Acetyl-CoA. Pyruvate + CoA + NAD+ <=> Acetyl-CoA + CO2 + NADH + H+ (R00209, EC 1.2.1.104). Catalysed by pyruvate dehydrogenase E1 component subunit alpha: 106526126, pdha1; pyruvate dehydrogenase E1 component subunit beta: pdhb; dihydrolipoyl dehydrogenase: dld (106518269); pyruvate dehydrogenase E2 component (dihydrolipoyllysine-residue acetyltransferase): dlat.
4. Enzyme N6-(dihydrolipoyl)lysine <=> Enzyme N6-(lipoyl)lysine. Enzyme N6-(dihydrolipoyl)lysine + NAD+ <=> Enzyme N6-(lipoyl)lysine + NADH + H+ (R07618, EC 1.8.1.4). Catalysed by dihydrolipoyl dehydrogenase: dld.

Further reactions:
  alpha-D-Glucose <=> beta-D-Glucose (R01602, EC 5.1.3.3). Catalysed by aldose 1-epimerase: galm (106514414).
  beta-D-Glucose => beta-D-Glucose 6-phosphate. ATP + beta-D-Glucose <=> ADP + beta-D-Glucose 6-phosphate (R01600, EC 2.7.1.1, 2.7.1.2). Catalysed by hexokinase: 106513160, 106513162, hk3, 106528469, hk2; glucokinase: gck.
  beta-D-Glucose <=> beta-D-Glucose 6-phosphate. beta-D-Glucose + ADP <=> beta-D-Glucose 6-phosphate + AMP (R09086, EC 2.7.1.147). Catalysed by ADP-dependent glucokinase: adpgk2, adpgk.
  alpha-D-Glucose 6-phosphate => alpha-D-Glucose. alpha-D-Glucose 6-phosphate + H2O <=> alpha-D-Glucose + Orthophosphate (R01788, EC 3.1.3.9). Catalysed by glucose-6-phosphatase: g6pc2 (106512505), g6pc3 (106535384), g6pc1a.2 (106535684), g6pc1a.1 (106535693), 106537172.
  alpha-D-Glucose 6-phosphate <=> beta-D-Glucose 6-phosphate (R02739, EC 5.3.1.9). Catalysed by glucose-6-phosphate isomerase: gpia, 106536940.
  alpha-D-Glucose 6-phosphate <=> beta-D-Fructose 6-phosphate (R02740, EC 5.3.1.9). Catalysed by glucose-6-phosphate isomerase: gpia, 106536940.
  3-Phospho-D-glyceroyl phosphate <=> 2,3-Bisphospho-D-glycerate (R01662, EC 5.4.2.4). Catalysed by bisphosphoglycerate/phosphoglycerate mutase: bpgm.
  2,3-Bisphospho-D-glycerate <=> 3-Phospho-D-glycerate. 2,3-Bisphospho-D-glycerate + Protein histidine <=> 3-Phospho-D-glycerate + Protein N(tau)-phospho-L-histidine (R01516, EC 5.4.2.11). Catalysed by bisphosphoglycerate/phosphoglycerate mutase: bpgm.
  2,3-Bisphospho-D-glycerate => 2-Phospho-D-glycerate. 2,3-Bisphospho-D-glycerate + H2O <=> 2-Phospho-D-glycerate + Orthophosphate (R09532, EC 3.1.3.80). Catalysed by multiple inositol-polyphosphate phosphatase / 2,3-bisphosphoglycerate 3-phosphatase: 106513483, minpp1b (106528196).
  Acetate => Acetyl-CoA. ATP + Acetate + CoA <=> AMP + Diphosphate + Acetyl-CoA (R00235, EC 6.2.1.1). Catalysed by acetyl-CoA synthetase: 106516928, acss2l (106525793), acss2 (106533689), acss1 (106533940).
  Acetaldehyde <=> Acetate. Acetaldehyde + NAD+ + H2O <=> Acetate + NADH + H+ (R00710, EC 1.2.1.3). Catalysed by aldehyde dehydrogenase (NAD+): 106511146, 106512193, aldh3a2b (106523457), aldh16a1 (106526791), aldh2 (106527006), 106528325; aldehyde dehydrogenase family 9 member A1: aldh9a1b (106527178), aldh9a1a.1 (106529303); aldehyde dehydrogenase family 7 member A1: aldh7a1 (106511506).
  Acetaldehyde <=> Acetate. Acetaldehyde + NADP+ + H2O <=> Acetate + NADPH + H+ (R00711, EC 1.2.1.5). Catalysed by aldehyde dehydrogenase (NAD(P)+): aldh3b1 (106528997), aldh3b4 (106534142).
  (S)-Lactate <=> Pyruvate. (S)-Lactate + NAD+ <=> Pyruvate + NADH + H+ (R00703, EC 1.1.1.27). Catalysed by L-lactate dehydrogenase: ldha (106515651), 106523632, ldhba (106528499).
  Ethanol <=> Acetaldehyde. Ethanol + NADP+ <=> Acetaldehyde + NADPH + H+ (R00746, EC 1.1.1.2). Catalysed by alcohol dehydrogenase (NADP+): akr1a1a (106521742), akr1a1b (106530424).
  Ethanol <=> Acetaldehyde. Ethanol + NAD+ <=> Acetaldehyde + NADH + H+ (R00754, EC 1.1.1.1). Catalysed by S-(hydroxymethyl)glutathione dehydrogenase / alcohol dehydrogenase: 106513238, 106513241, 106521258, 106521259, 106521260, 106521262, 106521263.
  D-Glucose 1-phosphate <=> alpha-D-Glucose 6-phosphate (R00959, EC 5.4.2.2). Catalysed by phosphoglucomutase: pgm1 (106521640), 106529616; phosphoglucomutase / phosphopentomutase: pgm2 (106520929).

Modules complete in this genome:
  Glycolysis, core module involving three-carbon compounds (M00002)
  Gluconeogenesis, oxaloacetate => fructose-6P (M00003)
  Glycolysis (Embden-Meyerhof pathway), glucose => pyruvate (M00001)
  Pyruvate oxidation, pyruvate => acetyl-CoA (M00307)
